Organism: Sphingobium terrigena. Proteins placed by automatic annotation (unreviewed entries).

Sub-pathway: formaldehyde from methylamine
Step 1 of 1: methylamine dehydrogenase (amicyanin) (EC 1.4.9.1). Genes: D0Z70_16700 (A0A418YPI4)
  2 oxidized [amicyanin] + methylamine + H2O = 2 reduced [amicyanin] + formaldehyde + NH4(+) + 2 H(+) [RHEA:30207]

Not placed at a step:
Other members. Genes: D0Z70_16690 (A0A418YPH2)

Pathway: methylamine degradation (one-carbon metabolism) in Sphingobium terrigena.
